A KEGG organism pathway
Organism: Delphinapterus leucas (beluga whale) (Eukaryotes > Animals > Mammals > Artiodactyla)
Genes are placed on KEGG's reference pathway by orthology. The organism may not use every step.

Interactions and regulation (reference wiring, genes placed by orthology)
* IRAK4 binds MYD88 and IRAK1.
* IRAK1 phosphorylates NFKBIA.
* NFKBIA binds REL.
* BTRC/FBXW11 activates NFKBIA by ubiquitination.
* DUOX2/111181567 [DUOX] activates Hydrogen peroxide.
* MAP3K4 activates MAP2K3 by phosphorylation.
* MAP2K3 activates MAPK14 group (MAPK14, MAPK13, MAPK12, MAPK11) by phosphorylation.
* MAPK14 group activates ATF2 by phosphorylation.
* UBE2D1 group (UBE2D1, UBE2D3, UBE2D2, 111184542 [UBE2D]) binds UBE2V2/UBE2V1/111171742 [UBE2V] and BIRC2/BIRC3.
* UBE2V2/UBE2V1/111171742 [UBE2V] binds UBE2N group (UBE2N, 111176111 [UBE2N], 111177777 [UBE2N], 111180459 [UBE2N]).
* BIRC2/BIRC3 binds UBE2N group.
* BIRC2/BIRC3 binds CASP8 (ubiquitination).
* CASP8 binds FADD.
* MAP3K7 activates MAP2K7 by phosphorylation.
* MAP3K7 binds TAB2.
* MAP2K7 activates MAPK10/MAPK9/MAPK8 by phosphorylation.
* IKBKB activates NFKB1 by phosphorylation.
* FAF1 inhibits NFKB1.

Genes
* PGLYRP2 (111166718): peptidoglycan recognition protein [K01446]
* PGLYRP3 (111167004): peptidoglycan recognition protein [K01446]
* PGLYRP1 (111180715): peptidoglycan recognition protein [K01446]
* FADD (111183629): FAS-associated death domain protein [K02373]
* NFKB1 (111179110): nuclear factor NF-kappa-B p105 subunit isoform X1 [K02580]
* BTRC (111172377): F-box/WD repeat-containing protein 1A isoform X1 [K03362]
* FBXW11 (111185480): F-box/WD repeat-containing protein 11 isoform X1 [K03362]
* CASP8 (111171726): caspase-8 [K04398; EC 3.4.22.61]
* TAB2 (111166813): TGF-beta-activated kinase 1 and MAP3K7-binding protein 2 isoform X1 [K04404]
* MAP3K7 (111163761): mitogen-activated protein kinase kinase kinase 7 isoform X1 [K04427; EC 2.7.11.25]
* MAP3K4 (111168464): mitogen-activated protein kinase kinase kinase 4 isoform X4 [K04428; EC 2.7.11.25]
* MAP2K7 (111166011): dual specificity mitogen-activated protein kinase kinase 7 isoform X1 [K04431; EC 2.7.12.2]
* MAP2K3 (111167700): dual specificity mitogen-activated protein kinase kinase 3 [K04432; EC 2.7.12.2]
* MAPK10 (111168108): mitogen-activated protein kinase 10 isoform X1 [K04440; EC 2.7.11.24]
* MAPK9 (111169265): mitogen-activated protein kinase 9 isoform X1 [K04440; EC 2.7.11.24]
* MAPK8 (111169895): mitogen-activated protein kinase 8 isoform X1 [K04440; EC 2.7.11.24]
* MAPK14 (111178736): mitogen-activated protein kinase 14 isoform X1 [K04441; EC 2.7.11.24]
* MAPK13 (111178738): mitogen-activated protein kinase 13 isoform X2 [K04441; EC 2.7.11.24]
* MAPK12 (111186361): mitogen-activated protein kinase 12 isoform X1 [K04441; EC 2.7.11.24]
* MAPK11 (111186364): mitogen-activated protein kinase 11 isoform X1 [K04441; EC 2.7.11.24]
* JUN (111175871): transcription factor AP-1 [K04448]
* ATF2 (111172890): cyclic AMP-dependent transcription factor ATF-2 isoform X1 [K04450]
* MYD88 (111164350): myeloid differentiation primary response protein MyD88 isoform X1 [K04729]
* IRAK1 (111170605): interleukin-1 receptor-associated kinase 1 [K04730; EC 2.7.11.1]
* IRAK4 (111174096): interleukin-1 receptor-associated kinase 4 isoform X1 [K04733; EC 2.7.11.1]
* NFKBIA (111173225): NF-kappa-B inhibitor alpha [K04734]
* UBE2D1 (111172556): ubiquitin-conjugating enzyme E2 D1 isoform X1 [K06689; EC 2.3.2.23]
* UBE2D3 (111179112): ubiquitin-conjugating enzyme E2 D3 [K06689; EC 2.3.2.23]
* UBE2D2 (111182518): ubiquitin-conjugating enzyme E2 D2 isoform X1 [K06689; EC 2.3.2.23]
* 111184542: uncharacterized protein LOC111184542 isoform X1 [K06689; EC 2.3.2.23]
* IKBKB (111173552): inhibitor of nuclear factor kappa-B kinase subunit beta isoform X1 [K07209; EC 2.7.11.10]
* REL (111186525): proto-oncogene c-Rel [K09254]
* ANK2 (111186125): ankyrin-2 isoform X1 [K09255]
* UBE2N (111163581): ubiquitin-conjugating enzyme E2 N [K10580; EC 2.3.2.23]
* 111176111: ubiquitin-conjugating enzyme E2 N-like [K10580; EC 2.3.2.23]
* 111177777: LOW QUALITY PROTEIN: ubiquitin-conjugating enzyme E2 N-like [K10580; EC 2.3.2.23]
* 111180459: ubiquitin-conjugating enzyme E2 N-like [K10580; EC 2.3.2.23]
* UBE2V2 (111165804): ubiquitin-conjugating enzyme E2 variant 2 [K10704]
* 111171742: ubiquitin-conjugating enzyme E2 variant 1 [K10704]
* UBE2V1 (111186631): ubiquitin-conjugating enzyme E2 variant 1 [K10704]
* DUOX2 (111181555): dual oxidase 2 isoform X2 [K13411; EC 1.6.3.1, 1.11.1.-]
* 111181567: LOW QUALITY PROTEIN: dual oxidase 1-like [K13411; EC 1.6.3.1, 1.11.1.-]
* BIRC2 (111168369): baculoviral IAP repeat-containing protein 2 [K16060]
* BIRC3 (111168370): baculoviral IAP repeat-containing protein 3 isoform X1 [K16060]
* FAF1 (111175796): FAS-associated factor 1 [K20703]

This pathway is Toll and Imd signaling pathway - Delphinapterus leucas (beluga whale).
KEGG pathway dle04624
Class: Organismal Systems > Immune system
